Methylamine degradation in Caballeronia hypogeia

Class: One-carbon metabolism. Proteins placed by automatic annotation (unreviewed entries).

Other members. Genes: AWB79_03996 (A0A158BPB7), AWB79_03997 (A0A158BRG3)
